Streptomycin biosynthesis in Dysosmobacter welbionis
Subsystem of 2093857.46 (emmamglass/ProbioticsAndWomensHealth), a genome-scale metabolic model of Dysosmobacter welbionis. It holds 4 reactions and 10 genes.
The model file names no subsystems; reactions are grouped by the subsystem or pathway that their identifiers have in BiGG, VMH, KEGG or MetaCyc, so a group may be only a fragment of its pathway.
The model names genes by KEGG entries, such as obj:EIO64_04100. These are probably homologs, not this organism's own genes.

1. myo-Inositol:NAD+ 2-oxidoreductase, EC 1.1.1.18
   L-Inositol + NAD ⇌ 2-Inosose + NADH + H+  (cytosol)
   Genes: obj:EIO64_04100 or far:ABE41_017515 or obj:EIO64_14160 or obj:EIO64_13485

2. Hexokinase, EC 2.7.1.1, 2.7.1.2
   D-Glucose + ATP ⇌ ADP + H+ + D-glucose-6-phosphate  (cytosol)
   Genes: csta:CSTAT_04715 or pbh:AAW51_3022 or rdp:RD2015_3675 or ova:OBV_20790

3. Dttp:Alpha-D-Glucose-1-Phosphate Thymidylyltransferase, EC 2.7.7.24
   Glucose-1-phosphate + TTP ⇌ PPi + dTDPglucose  (cytosol)
   Genes: tfa:BW733_03720

4. Dtdp-Glucose 4,6-Dehydratase, EC 4.2.1.46
   dTDPglucose → dTDP-4-oxo-6-deoxy-D-glucose + H2O  (cytosol)
   Genes: aii:E4K63_02220

Genes: obj:EIO64_04100, far:ABE41_017515, obj:EIO64_14160, obj:EIO64_13485, csta:CSTAT_04715, pbh:AAW51_3022, rdp:RD2015_3675, ova:OBV_20790, aii:E4K63_02220, tfa:BW733_03720